Exercise and hypertrophy in skeletal muscle
Bos taurus pathway, WikiPathways WP516
This pathway was inferred from Homo sapiens pathway WP516.gpml (WP516_r141643) with a 86.0% conversion rate.
Classified as: heart disease; muscle cell; cell of skeletal muscle; disease pathway

Model of the effects of resistance exercise on gene regulation in human quadriceps muscle after an acute bout of isotonic exercise.

Proteins on this pathway have targeted assays available via the CPTAC Assay Portal

Interactions:
- (HBEGF, IFRD1) leads to Proliferative response
- IL18 leads to IFNG
- IL18 -> MYOG (transcription/translation) (dashed line)
- IFNG leads to Proliferative response
- ADAM10 leads to HBEGF (dashed line)
- MSTN inhibits Proliferative response
- (VEGFA, CCN1) leads to Angiogenesis
- IL1R1 acts on the receptor IL1A
- IL1R1 -> MYOG (transcription/translation)
- (WDR1, EIF4E, VEGFA, ATF3, JUND, CCN1, DUSP14) leads to Protein synthesis
- EIF4EBP1 inhibits Protein synthesis
- NR4A3 -> ? (transcription/translation)

Also drawn, without a connecting line: (EIF4E, DUSP14); (ATF3, JUND); WDR1; ANKRD1; ZEB1

Genes and proteins (20): WDR1, EIF4EBP1, IL1R1, NR4A3, IL1A, IFNG, EIF4E, VEGFA, ATF3, ZEB1, JUND, MSTN, ADAM10, CCN1, ANKRD1, DUSP14, HBEGF, IFRD1, MYOG, IL18

Diagram labels: HB-EGF correlated; Extracellular; Correlate to all 4 MINOR probes; -698; -634; +296; +500; Nucleus
References:
- Zambon AC et al. (2003) Time- and exercise-dependent gene regulation in human skeletal muscle. Genome Biol. PMID 14519196